Glycolysis/gluconeogenesis in Treponema vincentii F0403
Subsystem of AGORA2 Treponema vincentii F0403, a genome-scale metabolic model of Treponema vincentii F0403, version 2.01. It holds 29 reactions and 26 genes.

- Ethanol + NAD+ <-> Acetaldehyde + H+ + NADH in the cytosol. alcohol dehydrogenase (ethanol) (EC 1.1.1.1, 1.1.1.71), encoded by HMPREF1222_RS08805.
- Acetaldehyde + H2O + NAD+ -> Acetate + 2 H+ + NADH in the cytosol. Aldehyde Dehydrogenase (Acetaldehyde, NAD) (EC 1.2.1.3, 1.2.1.5), encoded by HMPREF1222_RS04680 or HMPREF1222_RS09005.
- Acetate + ATP + CoA -> Acetyl-CoA + AMP + Diphosphate in the cytosol. Acetyl Coenzyme A Synthetase (EC 6.2.1.1), no gene assigned.
- H+ + NADH + Propanal -> NAD+ + 1-Propanol in the cytosol. alcohol dehydrogenase (propanol) (EC 1.1.1.1, 1.1.1.2, 1.1.1.202), no gene assigned.
- D-Glycerate 2-phosphate <-> H2O + Phosphoenolpyruvate in the cytosol. Enolase (EC 4.2.1.11), encoded by eno [HMPREF1222_RS04875].
- ADP + H+ + Phosphoenolpyruvate -> ATP + Pyruvate in the cytosol. Pyruvate Kinase (EC 2.7.1.40), encoded by pyk [HMPREF1222_RS09965].
- L-lactate + NAD+ <-> H+ + NADH + Pyruvate in the cytosol. L-Lactate Dehydrogenase (EC 1.1.1.27), encoded by HMPREF1222_RS11615 or HMPREF1222_RS10800 or HMPREF1222_RS05335.
- ATP + phosphate + Pyruvate -> AMP + H+ + Phosphoenolpyruvate + Diphosphate in the cytosol. Pyruvate,phosphate dikinase. (EC 2.7.9.1), encoded by HMPREF1222_RS03885 or ppdK [HMPREF1222_RS00350].
- ATP + H2O + Pyruvate -> AMP + 2 H+ + Phosphoenolpyruvate + phosphate in the cytosol. phosphoenolpyruvate synthase (EC 2.7.9.2), encoded by HMPREF1222_RS10340.
- beta D-glucose <-> D-glucose in the cytosol. aldose 1-epimerase (glucose), reversible (EC 5.1.3.3), encoded by HMPREF1222_RS04785.
- ATP + D-glucose -> ADP + D-Glucose 6-phosphate + H+ in the cytosol. Hexokinase (D-Glucose:ATP) (EC 2.7.1.1, 2.7.1.2), encoded by HMPREF1222_RS11250.
- D-Glucose 6-phosphate <-> beta-D-glucose 6-phosphate in the cytosol. alpha-D-Glucose 6-phosphate ketol-isomerase (EC 5.3.1.9), encoded by HMPREF1222_RS01180.
- beta-D-glucose 6-phosphate <-> D-Fructose 6-phosphate in the cytosol. beta-D-Glucose 6-phosphate ketol-isomerase (EC 5.3.1.9), encoded by HMPREF1222_RS01180.
- ATP + D-Fructose 6-phosphate -> ADP + D-Fructose 1,6-bisphosphate + H+ in the cytosol. Phosphofructokinase (EC 2.7.1.11), encoded by HMPREF1222_RS05070.
- D-Fructose 1,6-bisphosphate <-> Dihydroxyacetone phosphate + Glyceraldehyde 3-phosphate in the cytosol. Fructose-Bisphosphate Aldolase (EC 4.1.2.13), encoded by HMPREF1222_RS04345.
- Dihydroxyacetone phosphate <-> Glyceraldehyde 3-phosphate in the cytosol. Triose-Phosphate Isomerase (EC 5.3.1.1), encoded by tpiA [HMPREF1222_RS02835].
- Glyceraldehyde 3-phosphate + NAD+ + phosphate <-> 3-Phospho-D-glyceroyl phosphate + H+ + NADH in the cytosol. Glyceraldehyde-3-Phosphate Dehydrogenase (EC 1.2.1.12, 1.2.1.59), encoded by gap [HMPREF1222_RS10085].
- 3-Phospho-D-glyceroyl phosphate + H2O -> 3-Phospho-D-glycerate + H+ + phosphate in the cytosol. Acylphosphatase (EC 3.6.1.7), encoded by HMPREF1222_RS09125.
- 3-Phospho-D-glycerate + ATP <-> 3-Phospho-D-glyceroyl phosphate + ADP in the cytosol. Phosphoglycerate Kinase (EC 2.7.2.3), encoded by HMPREF1222_RS12305.
- D-Glycerate 2-phosphate <-> 3-Phospho-D-glycerate in the cytosol. Phosphoglycerate Mutase (EC 5.4.2.1, 5.4.2.11, 5.4.2.12), encoded by gpmA [HMPREF1222_RS03290] or HMPREF1222_RS10035.
- D-Fructose 1,6-bisphosphate + H2O -> D-Fructose 6-phosphate + phosphate in the cytosol. Fructose-Bisphosphatase (EC 3.1.3.11), encoded by HMPREF1222_RS06340.
- D-Fructose 6-phosphate + Diphosphate -> D-Fructose 1,6-bisphosphate + H+ + phosphate in the cytosol. Pyrophosphate--fructose 6-phosphate 1-phosphotransferase, beta subunit (EC 2.7.1.90), encoded by HMPREF1222_RS07165.
- D-Glucose 6-phosphate <-> D-Fructose 6-phosphate in the cytosol. Glucose-6-Phosphate Isomerase (EC 5.3.1.9), encoded by HMPREF1222_RS01180.
- D-Glucose 1-phosphate <-> D-Glucose 6-phosphate in the cytosol. Phosphoglucomutase (EC 5.4.2.2, 5.4.2.5, 5.4.2.8), no gene assigned.
- ATP + D-Glucose 1-phosphate + H+ -> ADP alpha-D-glucoside(2-) + Diphosphate in the cytosol. glucose-1-phosphate adenylyltransferase (EC 2.7.7.27), encoded by HMPREF1222_RS10435 and unknown gene.
- ATP + beta D-glucose -> ADP + beta-D-glucose 6-phosphate + H+ in the cytosol. ATPD-glucose 6-phosphotransferase (EC 2.7.1.1), encoded by HMPREF1222_RS11250.
- GTP + Oxaloacetate -> CO2 + GDP + Phosphoenolpyruvate in the cytosol. Phosphoenolpyruvate Carboxykinase (GTP) (EC 4.1.1.32), encoded by HMPREF1222_RS04010.
- ATP + D-Tagatose 6-phosphate -> ADP + H+ + D-Tagatose 1,6-biphosphate in the cytosol. Phosphofructokinase (EC 2.7.1.11), encoded by HMPREF1222_RS05070.
- D-Glyceraldehyde + H2O + NAD+ <-> D-glycerate + 2 H+ + NADH in the cytosol. D-Glyceraldehyde:NAD+ Oxidoreductase Ec:1.2.1.3, encoded by HMPREF1222_RS04680 or HMPREF1222_RS09005.

Genes: HMPREF1222_RS09125, HMPREF1222_RS08805, HMPREF1222_RS04680, HMPREF1222_RS09005, eno, HMPREF1222_RS04345, HMPREF1222_RS06340, HMPREF1222_RS01180, HMPREF1222_RS04785, gap, HMPREF1222_RS10435, HMPREF1222_RS11250, HMPREF1222_RS11615, HMPREF1222_RS10800, HMPREF1222_RS05335, HMPREF1222_RS04010, HMPREF1222_RS05070, HMPREF1222_RS07165, HMPREF1222_RS12305, gpmA, HMPREF1222_RS10035, HMPREF1222_RS03885, ppdK, HMPREF1222_RS10340, pyk, tpiA